Organism: Sutterella wadsworthensis HGA0223. Proteins placed by automatic annotation (unreviewed entries).

Sub-pathway: 1,4-dihydroxy-2-naphthoate from chorismate
Step 6 of 7: 1,4-dihydroxy-2-naphthoyl-CoA synthase (EC 4.1.3.36). Genes: menB (HMPREF1476_01140, S3BG77)
  2-succinylbenzoyl-CoA + H(+) = 1,4-dihydroxy-2-naphthoyl-CoA + H2O [RHEA:26562]

Pathway: 1,4-dihydroxy-2-naphthoate biosynthesis (quinol/quinone metabolism) in Sutterella wadsworthensis HGA0223.
